Thhalv10025554m.g targets
Eutrema salsugineum, PlantRegMap

Method: promoter motif matches that lie in conserved elements or pass the FunTFBS conservation filter

Targets with a functional binding site (FunTFBS) (133):
Thhalv10000103m.g, Thhalv10000158m.g, Thhalv10000944m.g, Thhalv10001426m.g, Thhalv10001566m.g, Thhalv10002385m.g, Thhalv10002409m.g, Thhalv10002472m.g, Thhalv10002557m.g, Thhalv10002646m.g, Thhalv10002901m.g, Thhalv10003173m.g, Thhalv10003353m.g, Thhalv10003599m.g, Thhalv10003758m.g, Thhalv10003870m.g, Thhalv10004241m.g, Thhalv10004637m.g, Thhalv10005256m.g, Thhalv10005461m.g, Thhalv10005724m.g, Thhalv10005967m.g, Thhalv10006078m.g, Thhalv10006565m.g, Thhalv10006890m.g,
Thhalv10007149m.g, Thhalv10007328m.g, Thhalv10008197m.g, Thhalv10008208m.g, Thhalv10008228m.g, Thhalv10008674m.g, Thhalv10008754m.g, Thhalv10008757m.g, Thhalv10008887m.g, Thhalv10009114m.g, Thhalv10009273m.g, Thhalv10009385m.g, Thhalv10009681m.g, Thhalv10009812m.g, Thhalv10009848m.g, Thhalv10010138m.g, Thhalv10010244m.g, Thhalv10010546m.g, Thhalv10010601m.g, Thhalv10010814m.g, Thhalv10011883m.g, Thhalv10012317m.g, Thhalv10012694m.g, Thhalv10012787m.g, Thhalv10013086m.g,
Thhalv10013287m.g, Thhalv10013407m.g, Thhalv10013735m.g, Thhalv10013736m.g, Thhalv10013753m.g, Thhalv10013774m.g, Thhalv10013967m.g, Thhalv10014069m.g, Thhalv10014107m.g, Thhalv10014313m.g, Thhalv10014364m.g, Thhalv10014453m.g, Thhalv10014558m.g, Thhalv10014602m.g, Thhalv10014644m.g, Thhalv10014751m.g, Thhalv10014775m.g, Thhalv10015028m.g, Thhalv10015067m.g, Thhalv10015666m.g, Thhalv10015740m.g, Thhalv10015744m.g, Thhalv10015871m.g, Thhalv10016462m.g, Thhalv10016645m.g,
Thhalv10016685m.g, Thhalv10016715m.g, Thhalv10017141m.g, Thhalv10017149m.g, Thhalv10017183m.g, Thhalv10017485m.g, Thhalv10017775m.g, Thhalv10018241m.g, Thhalv10018288m.g, Thhalv10018439m.g, Thhalv10018625m.g, Thhalv10018656m.g, Thhalv10018683m.g, Thhalv10018889m.g, Thhalv10018946m.g, Thhalv10018961m.g, Thhalv10018998m.g, Thhalv10019057m.g, Thhalv10019134m.g, Thhalv10019242m.g, Thhalv10019253m.g, Thhalv10019254m.g, Thhalv10019302m.g, Thhalv10019452m.g, Thhalv10019965m.g,
Thhalv10020042m.g, Thhalv10020168m.g, Thhalv10020297m.g, Thhalv10020306m.g, Thhalv10020404m.g, Thhalv10020466m.g, Thhalv10021013m.g, Thhalv10021029m.g, Thhalv10021092m.g, Thhalv10021220m.g, Thhalv10021441m.g, Thhalv10022414m.g, Thhalv10022821m.g, Thhalv10023320m.g, Thhalv10023395m.g, Thhalv10024712m.g, Thhalv10024750m.g, Thhalv10025098m.g, Thhalv10025341m.g, Thhalv10025559m.g, Thhalv10025616m.g, Thhalv10025761m.g, Thhalv10026172m.g, Thhalv10026245m.g, Thhalv10027037m.g,
Thhalv10027782m.g, Thhalv10027805m.g, Thhalv10028400m.g, Thhalv10028623m.g, Thhalv10028735m.g, Thhalv10028803m.g, Thhalv10028932m.g, Thhalv10028939m.g

Targets with a motif in a conserved element (537):
Thhalv10009164m.g, Thhalv10001037m.g, Thhalv10020374m.g, Thhalv10011251m.g, Thhalv10010391m.g, Thhalv10000726m.g, Thhalv10016761m.g, Thhalv10009787m.g, Thhalv10016620m.g, Thhalv10007440m.g, Thhalv10016698m.g, Thhalv10003613m.g, Thhalv10004212m.g, Thhalv10017025m.g, Thhalv10023241m.g, Thhalv10011577m.g, Thhalv10029315m.g, Thhalv10003773m.g, Thhalv10027332m.g, Thhalv10007661m.g, Thhalv10002433m.g, Thhalv10026097m.g, Thhalv10017031m.g, Thhalv10026031m.g, Thhalv10016594m.g,
Thhalv10027463m.g, Thhalv10021400m.g, Thhalv10003690m.g, Thhalv10018412m.g, Thhalv10020092m.g, Thhalv10028856m.g, Thhalv10013639m.g, Thhalv10003150m.g, Thhalv10025622m.g, Thhalv10015459m.g, Thhalv10016651m.g, Thhalv10024716m.g, Thhalv10013341m.g, Thhalv10016641m.g, Thhalv10019352m.g, Thhalv10027955m.g, Thhalv10009065m.g, Thhalv10008172m.g, Thhalv10018265m.g, Thhalv10013740m.g, Thhalv10010669m.g, Thhalv10011340m.g, Thhalv10003293m.g, Thhalv10012430m.g, Thhalv10014361m.g,
Thhalv10025986m.g, Thhalv10004448m.g, Thhalv10016960m.g, Thhalv10017096m.g, Thhalv10007301m.g, Thhalv10010434m.g, Thhalv10010440m.g, Thhalv10004516m.g, Thhalv10003581m.g, Thhalv10009644m.g, Thhalv10000395m.g, Thhalv10024927m.g, Thhalv10019978m.g, Thhalv10010235m.g, Thhalv10020332m.g, Thhalv10023854m.g, Thhalv10028520m.g, Thhalv10027966m.g, Thhalv10028881m.g, Thhalv10007715m.g, Thhalv10000822m.g, Thhalv10028138m.g, Thhalv10017137m.g, Thhalv10029353m.g, Thhalv10025991m.g,
Thhalv10018809m.g, Thhalv10019020m.g, Thhalv10025944m.g, Thhalv10005460m.g, Thhalv10025956m.g, Thhalv10006955m.g, Thhalv10025711m.g, Thhalv10002563m.g, Thhalv10007356m.g, Thhalv10024924m.g, Thhalv10005726m.g, Thhalv10019915m.g, Thhalv10002536m.g, Thhalv10020532m.g, Thhalv10009051m.g, Thhalv10001490m.g, Thhalv10014621m.g, Thhalv10015611m.g, Thhalv10021813m.g, Thhalv10010773m.g, Thhalv10010762m.g, Thhalv10022641m.g, Thhalv10014380m.g, Thhalv10005027m.g, Thhalv10014988m.g,
Thhalv10022432m.g, Thhalv10023716m.g, Thhalv10001189m.g, Thhalv10019035m.g, Thhalv10010821m.g, Thhalv10000783m.g, Thhalv10008753m.g, Thhalv10012306m.g, Thhalv10023276m.g, Thhalv10023263m.g, Thhalv10014998m.g, Thhalv10004770m.g, Thhalv10003867m.g, Thhalv10012869m.g, Thhalv10010475m.g, Thhalv10003800m.g, Thhalv10012903m.g, Thhalv10006426m.g, Thhalv10019004m.g, Thhalv10000089m.g, Thhalv10003719m.g, Thhalv10013734m.g, Thhalv10025564m.g, Thhalv10019794m.g, Thhalv10008600m.g,
Thhalv10019600m.g, Thhalv10013876m.g, Thhalv10014672m.g, Thhalv10018755m.g, Thhalv10019848m.g, Thhalv10004786m.g, Thhalv10006194m.g, Thhalv10007527m.g, Thhalv10021097m.g, Thhalv10008483m.g, Thhalv10008899m.g, Thhalv10011413m.g, Thhalv10008504m.g, Thhalv10008123m.g, Thhalv10004620m.g, Thhalv10006037m.g, Thhalv10026328m.g, Thhalv10021165m.g, Thhalv10018334m.g, Thhalv10011359m.g, Thhalv10008346m.g, Thhalv10019351m.g, Thhalv10028649m.g, Thhalv10026380m.g, Thhalv10024340m.g,
Thhalv10007122m.g, Thhalv10000134m.g, Thhalv10000365m.g, Thhalv10020292m.g, Thhalv10014321m.g, Thhalv10006654m.g, Thhalv10008268m.g, Thhalv10005995m.g, Thhalv10005195m.g, Thhalv10008517m.g, Thhalv10011458m.g, Thhalv10021021m.g, Thhalv10012121m.g, Thhalv10010630m.g, Thhalv10001914m.g, Thhalv10025544m.g, Thhalv10022134m.g, Thhalv10008026m.g, Thhalv10000217m.g, Thhalv10007548m.g, Thhalv10006282m.g, Thhalv10024702m.g, Thhalv10004092m.g, Thhalv10020283m.g, Thhalv10015477m.g,
Thhalv10016012m.g, Thhalv10005101m.g, Thhalv10014916m.g, Thhalv10004271m.g, Thhalv10014167m.g, Thhalv10006440m.g, Thhalv10025474m.g, Thhalv10026278m.g, Thhalv10000545m.g, Thhalv10029012m.g, Thhalv10001040m.g, Thhalv10017301m.g, Thhalv10023591m.g, Thhalv10018352m.g, Thhalv10001647m.g, Thhalv10004563m.g, Thhalv10014568m.g, Thhalv10018306m.g, Thhalv10013887m.g, Thhalv10004674m.g, Thhalv10014055m.g, Thhalv10017713m.g, Thhalv10008048m.g, Thhalv10016268m.g, Thhalv10025222m.g,
Thhalv10020441m.g, Thhalv10006095m.g, Thhalv10012782m.g, Thhalv10018839m.g, Thhalv10013907m.g, Thhalv10010245m.g, Thhalv10013971m.g, Thhalv10004312m.g, Thhalv10000626m.g, Thhalv10023333m.g, Thhalv10021014m.g, Thhalv10017650m.g, Thhalv10013841m.g, Thhalv10019012m.g, Thhalv10021913m.g, Thhalv10001614m.g, Thhalv10011821m.g, Thhalv10002543m.g, Thhalv10008116m.g, Thhalv10014325m.g, Thhalv10028698m.g, Thhalv10028782m.g, Thhalv10003782m.g, Thhalv10019971m.g, Thhalv10015302m.g,
Thhalv10013234m.g, Thhalv10008965m.g, Thhalv10004810m.g, Thhalv10000043m.g, Thhalv10004263m.g, Thhalv10004314m.g, Thhalv10019888m.g, Thhalv10013349m.g, Thhalv10026008m.g, Thhalv10010919m.g, Thhalv10027621m.g, Thhalv10028714m.g, Thhalv10004777m.g, Thhalv10016249m.g, Thhalv10014906m.g, Thhalv10010482m.g, Thhalv10001510m.g, Thhalv10025194m.g, Thhalv10008133m.g, Thhalv10015448m.g, Thhalv10007850m.g, Thhalv10021434m.g, Thhalv10004930m.g, Thhalv10004605m.g, Thhalv10004869m.g,
Thhalv10022101m.g, Thhalv10026393m.g, Thhalv10027383m.g, Thhalv10005900m.g, Thhalv10020809m.g, Thhalv10029020m.g, Thhalv10013856m.g, Thhalv10008203m.g, Thhalv10011799m.g, Thhalv10008066m.g, Thhalv10010596m.g, Thhalv10010408m.g, Thhalv10008791m.g, Thhalv10014318m.g, Thhalv10008518m.g, Thhalv10005051m.g, Thhalv10018516m.g, Thhalv10007011m.g, Thhalv10028560m.g, Thhalv10024541m.g, Thhalv10001458m.g, Thhalv10019420m.g, Thhalv10025775m.g, Thhalv10007357m.g, Thhalv10000039m.g,
Thhalv10008399m.g, Thhalv10005230m.g, Thhalv10018751m.g, Thhalv10027215m.g, Thhalv10024828m.g, Thhalv10017360m.g, Thhalv10016542m.g, Thhalv10018391m.g, Thhalv10011361m.g, Thhalv10003992m.g, Thhalv10021941m.g, Thhalv10015486m.g, Thhalv10007843m.g, Thhalv10020002m.g, Thhalv10021582m.g, Thhalv10013803m.g, Thhalv10008389m.g, Thhalv10005896m.g, Thhalv10013463m.g, Thhalv10021809m.g, Thhalv10015526m.g, Thhalv10021063m.g, Thhalv10024859m.g, Thhalv10002822m.g, Thhalv10013895m.g,
Thhalv10008190m.g, Thhalv10012480m.g, Thhalv10004405m.g, Thhalv10012514m.g, Thhalv10001853m.g, Thhalv10009943m.g, Thhalv10023375m.g, Thhalv10015228m.g, Thhalv10018616m.g, Thhalv10004771m.g, Thhalv10011184m.g, Thhalv10021199m.g, Thhalv10013450m.g, Thhalv10018686m.g, Thhalv10009678m.g, Thhalv10010535m.g, Thhalv10028551m.g, Thhalv10010449m.g, Thhalv10026611m.g, Thhalv10023900m.g, Thhalv10016600m.g, Thhalv10021838m.g, Thhalv10024414m.g, Thhalv10026250m.g, Thhalv10018237m.g,
Thhalv10001981m.g, Thhalv10013709m.g, Thhalv10027904m.g, Thhalv10011677m.g, Thhalv10026871m.g, Thhalv10029480m.g, Thhalv10011909m.g, Thhalv10006547m.g, Thhalv10022862m.g, Thhalv10010158m.g, Thhalv10012967m.g, Thhalv10019202m.g, Thhalv10008173m.g, Thhalv10007663m.g, Thhalv10007582m.g, Thhalv10022168m.g, Thhalv10005083m.g, Thhalv10018715m.g, Thhalv10003544m.g, Thhalv10005802m.g, Thhalv10021729m.g, Thhalv10003995m.g, Thhalv10021137m.g, Thhalv10010028m.g, Thhalv10005173m.g,
Thhalv10010856m.g, Thhalv10018390m.g, Thhalv10013614m.g, Thhalv10006741m.g, Thhalv10015250m.g, Thhalv10019346m.g, Thhalv10010338m.g, Thhalv10020868m.g, Thhalv10022151m.g, Thhalv10009069m.g, Thhalv10021307m.g, Thhalv10023636m.g, Thhalv10014755m.g, Thhalv10013505m.g, Thhalv10011314m.g, Thhalv10020137m.g, Thhalv10024532m.g, Thhalv10017464m.g, Thhalv10024556m.g, Thhalv10000112m.g, Thhalv10005929m.g, Thhalv10020379m.g, Thhalv10018399m.g, Thhalv10003842m.g, Thhalv10006294m.g,
Thhalv10009443m.g, Thhalv10004034m.g, Thhalv10008464m.g, Thhalv10025026m.g, Thhalv10024714m.g, Thhalv10014643m.g, Thhalv10026521m.g, Thhalv10021240m.g, Thhalv10002565m.g, Thhalv10026042m.g, Thhalv10006191m.g, Thhalv10013689m.g, Thhalv10016505m.g, Thhalv10012864m.g, Thhalv10010636m.g, Thhalv10014766m.g, Thhalv10009096m.g, Thhalv10016932m.g, Thhalv10021412m.g, Thhalv10028952m.g, Thhalv10006631m.g, Thhalv10007000m.g, Thhalv10000191m.g, Thhalv10005843m.g, Thhalv10004442m.g,
Thhalv10003742m.g, Thhalv10018113m.g, Thhalv10016998m.g, Thhalv10021161m.g, Thhalv10000738m.g, Thhalv10007499m.g, Thhalv10020685m.g, Thhalv10008247m.g, Thhalv10028149m.g, Thhalv10019441m.g, Thhalv10013682m.g, Thhalv10026456m.g, Thhalv10021990m.g, Thhalv10021367m.g, Thhalv10008481m.g, Thhalv10013539m.g, Thhalv10024681m.g, Thhalv10009659m.g, Thhalv10016266m.g, Thhalv10012829m.g, Thhalv10018921m.g, Thhalv10023930m.g, Thhalv10009416m.g, Thhalv10010606m.g, Thhalv10026089m.g,
Thhalv10024235m.g, Thhalv10028165m.g, Thhalv10018049m.g, Thhalv10005131m.g, Thhalv10021565m.g, Thhalv10026397m.g, Thhalv10024840m.g, Thhalv10022555m.g, Thhalv10009861m.g, Thhalv10008371m.g, Thhalv10004528m.g, Thhalv10027899m.g, Thhalv10012922m.g, Thhalv10019652m.g, Thhalv10022002m.g, Thhalv10018887m.g, Thhalv10005710m.g, Thhalv10021428m.g, Thhalv10008408m.g, Thhalv10012754m.g, Thhalv10028731m.g, Thhalv10024771m.g, Thhalv10028875m.g, Thhalv10029081m.g, Thhalv10021456m.g,
Thhalv10012937m.g, Thhalv10007923m.g, Thhalv10011405m.g, Thhalv10010414m.g, Thhalv10009553m.g, Thhalv10027223m.g, Thhalv10011583m.g, Thhalv10010159m.g, Thhalv10028789m.g, Thhalv10025379m.g, Thhalv10023742m.g, Thhalv10008099m.g, Thhalv10025784m.g, Thhalv10020648m.g, Thhalv10004021m.g, Thhalv10014028m.g, Thhalv10001158m.g, Thhalv10011814m.g, Thhalv10004366m.g, Thhalv10028829m.g, Thhalv10024346m.g, Thhalv10011502m.g, Thhalv10028131m.g, Thhalv10011744m.g, Thhalv10016226m.g,
Thhalv10005018m.g, Thhalv10020907m.g, Thhalv10000538m.g, Thhalv10005590m.g, Thhalv10019638m.g, Thhalv10011629m.g, Thhalv10010945m.g, Thhalv10019248m.g, Thhalv10004746m.g, Thhalv10018941m.g, Thhalv10007691m.g, Thhalv10006305m.g, Thhalv10016991m.g, Thhalv10018840m.g, Thhalv10007089m.g, Thhalv10024775m.g, Thhalv10023481m.g, Thhalv10003831m.g, Thhalv10013779m.g, Thhalv10023627m.g, Thhalv10008886m.g, Thhalv10029473m.g, Thhalv10020082m.g, Thhalv10024297m.g, Thhalv10010478m.g,
Thhalv10000803m.g, Thhalv10004743m.g, Thhalv10023453m.g, Thhalv10026383m.g, Thhalv10006280m.g, Thhalv10005060m.g, Thhalv10026347m.g, Thhalv10002475m.g, Thhalv10017199m.g, Thhalv10014726m.g, Thhalv10008684m.g, Thhalv10007148m.g, Thhalv10015907m.g, Thhalv10016643m.g, Thhalv10026288m.g, Thhalv10004447m.g, Thhalv10008846m.g, Thhalv10019416m.g, Thhalv10014186m.g, Thhalv10010658m.g, Thhalv10014291m.g, Thhalv10016276m.g, Thhalv10019064m.g, Thhalv10023336m.g, Thhalv10005495m.g,
Thhalv10005484m.g, Thhalv10007482m.g, Thhalv10020337m.g, Thhalv10001235m.g, Thhalv10017525m.g, Thhalv10026959m.g, Thhalv10017897m.g, Thhalv10019944m.g, Thhalv10010582m.g, Thhalv10012597m.g, Thhalv10027618m.g, Thhalv10015357m.g
